Organism: Oceanococcus atlanticus. Proteins placed by automatic annotation (unreviewed entries).

Sub-pathway: pyridoxal 5'-phosphate from pyridoxine 5'-phosphate
Step 1 of 1: pyridoxal 5'-phosphate synthase (EC 1.4.3.5). Genes: pdxH (ATO7_03055, A0A1Y1SHF3)
  pyridoxine 5'-phosphate + O2 = pyridoxal 5'-phosphate + H2O2 [RHEA:15149]
  pyridoxamine 5'-phosphate + O2 + H2O = pyridoxal 5'-phosphate + H2O2 + NH4(+) [RHEA:15817]

Pathway: pyridoxal 5'-phosphate salvage (cofactor metabolism) in Oceanococcus atlanticus.
